# Bacterial chemotaxis - Pseudooceanicola algae
KEGG pathway palw02030
Organism: Pseudooceanicola algae (Prokaryotes > Bacteria > Alphaproteobacteria > Pseudooceanicola)
Derived from the reference map by orthology, which does not show that the pathway is active here.
Class: Cellular Processes > Cell motility

Interactions and regulation (reference wiring, genes placed by orthology)
- Key: -> activation, -| inhibition, => induced expression, =| repressed expression, --- binding, -+- dissociation, ..> indirect effect, -/- lost interaction, ... state change.
- cheA -> cheY_1/cheY_2; cheB_1/cheB_2 (phosphorylation)
- cheB_1/cheB_2 -> mcp4 (demethylation, inhibition)
- mcp4 -> the complex of cheW + cheA
- cheY_1/cheY_2 ..> the complex of PSAL_003120 [fliM] + fliG
- the complex of PSAL_003120 [fliM] + fliG ..> the complex of motA + motB/ompA
- cheD -> mcp4
- cheR/cheB_2 -> mcp4 (methylation, inhibition)
- D-Ribose -> rbsB_1/rbsB_2
- Dipeptide -> PSAL_021670 [dppA]

Genes
- cheR (PSAL_008050): chemotaxis protein methyltransferase CheR [K00575; EC 2.1.1.80]
- fliG (PSAL_011900): flagellar motor switch protein FliG [K02410]
- PSAL_003120: hypothetical protein [K02416]
- motA (PSAL_025320): Motility protein A [K02556]
- motB (PSAL_026040): Motility protein B [K02557]
- ompA (PSAL_033340): Outer membrane protein A [K02557]
- mcp4 (PSAL_008670): Methyl-accepting chemotaxis protein 4 [K03406]
- cheA (PSAL_008070): two-component system, chemotaxis family, sensor kinase CheA [K03407; EC 2.7.13.3]
- cheW (PSAL_008060): purine-binding chemotaxis protein CheW [K03408]
- cheD (PSAL_009550): chemotaxis protein CheD [K03411; EC 3.5.1.44]
- cheB_1 (PSAL_009540): two-component system, chemotaxis family, protein-glutamate methylesterase/glutaminase [K03412; EC 3.1.1.61, 3.5.1.44]
- cheY_1 (PSAL_008040): two-component system, chemotaxis family, chemotaxis protein CheY [K03413]
- cheY_2 (PSAL_008080): two-component system, chemotaxis family, chemotaxis protein CheY [K03413]
- rbsB_1 (PSAL_018000): Ribose import binding protein RbsB [K10439]
- rbsB_2 (PSAL_037780): Ribose import binding protein RbsB [K10439]
- PSAL_021670: hypothetical protein [K12368]
- cheB_2 (PSAL_024490): two-component system, chemotaxis family, CheB/CheR fusion protein [K13924; EC 2.1.1.80, 3.1.1.61]
